One subsystem of Gut microbiome atlas model msp_0370, a genome-scale metabolic model of Anaeromassilibacillus sp. Marseille-P3371 / Clostridia bacterium UC5.1-1E11 (metagenomic species pangenome msp_0370): 13 reactions.
The model file names no subsystems; reactions are grouped by the subsystem or pathway that their identifiers have in BiGG, VMH, KEGG or MetaCyc, so a group may be only a fragment of its pathway.

1. D-Glucitol:NAD+ 2-oxidoreductase, EC 1.1.1.14, 1.1.1.15
   NAD + Sorbitol <=> NADH + H+ + D-Fructose  (cytosol)

2. Protein-N(pai)-phosphohistidine:sugar N(pai)-phosphotransferase, EC 2.7.1.69
   H+ + D-Fructose + Protein N-pros-phosphohistidine => D-fructose-1-phosphate + Protein histidine  (cytosol)

3. ATP:D-fructose-1-phosphate 6-phosphotransferase, EC 2.7.1.56
   ATP + D-fructose-1-phosphate => ADP + D-fructose-1,6-bisphosphate  (cytosol)

4. D-Fructose 1-phosphate D-glyceraldehyde-3-phosphate-lyase, EC 4.1.2.13
   D-fructose-1-phosphate => Glycerone-phosphate + D-Glyceraldehyde  (cytosol)

5. L-Fuculose-1-phosphate lactaldehyde-lyase, EC 4.1.2.17
   L-Fuculose1-phosphate <=> Glycerone-phosphate + L-Lactaldehyde  (cytosol)

6. ATP:L-rhamnulose 1-phosphotransferase, EC 2.7.1.5
   ATP + L-Rhamnulose <=> ADP + L-Rhamnulose 1-phosphate  (cytosol)

7. L-Fucose ketol-isomerase, EC 5.3.1.25
   L-Fucose <=> L-Fuculose  (cytosol)

8. rxn02313, EC 1.1.1.-
   NADPH + H+ + L-Sorbose 1P => NADP + Sorbitol 6-phosphate  (cytosol)

9. Protein-N(pai)-phosphohistidine:sugar N(pai)-phosphotransferase, EC 2.7.1.69
   H+ + D-Mannose + Protein N-pros-phosphohistidine => D-mannose-6-phosphate + Protein histidine  (cytosol)

10. D-Mannose 6-phosphate 1,6-phosphomutase, EC 5.4.2.8
   D-mannose-6-phosphate <=> D-Mannose1-phosphate  (cytosol)

11. GTP:alpha-D-mannose-1-phosphate guanylyltransferase, EC 2.7.7.13
   GTP + D-Mannose1-phosphate <=> PPi + GDP-mannose  (cytosol)

12. GDPmannose 4,6-hydro-lyase, EC 4.2.1.47
   GDP-mannose => H2O + GDP-4-dehydro-D-rhamnose  (cytosol)

13. GDP-L-fucose:NADP+ 4-oxidoreductase (3,5-epimerizing), EC 1.1.1.271
   NADPH + H+ + GDP-4-dehydro-D-rhamnose => NADP + GDP-L-fucose  (cytosol)

Subsystem: Fructose and mannose metabolism